2'-deoxy-α-D-ribose 1-phosphate degradation

Organism: Ruegeria pomeroyi DSS-3
Source: RPOM246200Cyc 24.0 (computationally predicted pathway/genome database)

Identifier: PWY-7180
Pathway class: Sugar Degradation
Part of: superpathway of pyrimidine deoxyribonucleosides degradation; superpathway of purine deoxyribonucleosides degradation
Linked pathways: 2-deoxy-α-D-ribose 1-phosphate -> pyrimidine deoxyribonucleosides degradation -> purine deoxyribonucleosides degradation I; D-glyceraldehyde 3-phosphate -> glycolysis I (from glucose 6-phosphate)
Evidence: computational

Reaction steps:
1. 2-deoxy-α-D-ribose 1-phosphate => 2-deoxy-D-ribose 5-phosphate (EC 5.4.2.7; D-PPENTOMUT-RXN)
   enzyme: phosphopentomutase, encoded by SPO_RS14850
2. 2-deoxy-D-ribose 5-phosphate => acetaldehyde + D-glyceraldehyde 3-phosphate (EC 4.1.2.4; DEOXYRIBOSE-P-ALD-RXN)
   enzyme: 2-deoxyribose-5-phosphate aldolase, encoded by SPO_RS17055
3. acetaldehyde + coenzyme A + NAD+ <=> acetyl-CoA + NADH + H+ (EC 1.2.1.10; ACETALD-DEHYDROG-RXN)
   no enzyme is linked to this step in the database

Genes (2): SPO_RS14850, SPO_RS17055
